Pathway: Biosynthesis of various antibiotics - Globicatella sanguinis
KEGG pathway gsg00998
Organism: Globicatella sanguinis (Prokaryotes > Bacteria > Bacilli > Globicatella)
Projected from a reference pathway through KEGG orthologs, so not all of it need apply to this organism.
Only part of this genome's gene assignments is listed here.
Class: Metabolism > Biosynthesis of other secondary metabolites

[Reactions]
  Anthraniloyl-CoA => 2-Methylquinolin-4-ol. Anthraniloyl-CoA + 2 Malonyl-CoA <=> 2-Methylquinolin-4-ol + 3 CO2 + 3 CoA (R12049, EC 2.3.1.-). Catalysed by acyl carrier protein: acpP (CYJ72_002300), acpP (CYJ72_011230).
